NAD(+) biosynthesis in Roseicitreum antarcticum

Class: Cofactor biosynthesis. Proteins placed by automatic annotation (unreviewed entries).

Sub-pathway: nicotinate D-ribonucleotide from nicotinate
Step 1 of 1: nicotinate phosphoribosyltransferase (EC 6.3.4.21). Genes: pncB (SAMN04488238_101269, A0A1H2REG1)
  5-phospho-alpha-D-ribose 1-diphosphate + nicotinate + ATP + H2O = nicotinate beta-D-ribonucleotide + ADP + phosphate + diphosphate [RHEA:36163]

Sub-pathway: deamido-NAD(+) from nicotinate D-ribonucleotide
Step 1 of 1: nicotinate-nucleotide adenylyltransferase (EC 2.7.7.18). Genes: nadD (SAMN04488238_10674, A0A1H2ZUM3)
  nicotinate beta-D-ribonucleotide + ATP + H(+) = deamido-NAD(+) + diphosphate [RHEA:22860]

Sub-pathway: NAD(+) from deamido-NAD(+) (L-Gln route)
Step 1 of 1: NAD(+) synthase (glutamine-hydrolyzing) (EC 6.3.5.1). Genes: nadE (SAMN04488238_101333, A0A1H2RJ35)
  deamido-NAD(+) + L-glutamine + ATP + H2O = L-glutamate + AMP + diphosphate + NAD(+) + H(+) [RHEA:24384]

Sub-pathway: quinolinate from L-kynurenine
Step 2 of 3: kynureninase (EC 3.7.1.3). Genes: kynU (SAMN04488238_101189, A0A1H2R4G7)
  3-hydroxy-L-kynurenine + H2O = 3-hydroxyanthranilate + L-alanine + H(+) [RHEA:25143]
  L-kynurenine + H2O = anthranilate + L-alanine + H(+) [RHEA:16813]
